Organism: Kyrpidia tusciae DSM 2912, genome GCF_000092905.1 (Bacilli); 2 of 3 orthologous groups of one pathway present.

- ThrB, Homoserine kinase (COG0083; EC 2.7.1.39): BTUS_RS03575 (WP_013074759.1, 312 aa)
  L-homoserine + ATP = O-phospho-L-homoserine + ADP + H(+)
- ThrC, Threonine synthase (COG0498; EC 4.2.3.1): BTUS_RS03570 (WP_013074758.1, 357 aa)
  O-phospho-L-homoserine + H2O = L-threonine + phosphate
Not found in this genome: SrkA (COG2334)

Pathway or system: Threonine biosynthesis.
